MapMan bin: 27 > 14 > 6 > 3
Species: Solanum tuberosum
Database: MapMan bin assignment (Mercator4 v7, UniTato)
Identifier: 27.14.6.3
Parent bin: 27 > 14 > 6

Genes assigned to this bin (2):
- Soltu.DM.02G033430
- Soltu.DM.09G010700
